Glutathione biosynthesis in Tribolium castaneum

Class: Sulfur metabolism. Proteins placed by automatic annotation (unreviewed entries).

Sub-pathway: glutathione from L-cysteine and L-glutamate
Step 1 of 2: glutamate--cysteine ligase (EC 6.3.2.2). Genes: AUGUSTUS-3.0.2_16323 (TcasGA2_TC016323, D6WMT3)
  L-cysteine + L-glutamate + ATP = gamma-L-glutamyl-L-cysteine + ADP + phosphate + H(+) [RHEA:13285]
Step 2 of 2: glutathione synthase (EC 6.3.2.3). Genes: AUGUSTUS-3.0.2_09391 (TcasGA2_TC009391, D6WQX3)
  gamma-L-glutamyl-L-cysteine + glycine + ATP = glutathione + ADP + phosphate + H(+) [RHEA:13557]

Not placed at a step:
Other members. Genes: AUGUSTUS-3.0.2_33718 (TcasGA2_TC033718, A0A139WED7)
